Aromatic Acid Breakdown in Halomonas halodenitrificans DSM 735
Subsystem of EMBL GEMs Halomonas halodenitrificans DSM 735, a genome-scale metabolic model of Halomonas halodenitrificans DSM 735. It holds 3 reactions and 5 genes.
The model file names no subsystems; reactions are grouped by the subsystem or pathway that their identifiers have in BiGG, VMH, KEGG or MetaCyc, so a group may be only a fragment of its pathway.

1. HPA permease
   H+ [periplasm] + 3 Hydroxyphenylacetic acid [periplasm] -> H+ [cytosol] + 3 Hydroxyphenylacetic acid [cytosol]
   Genes: WP_027962255.1

2. HPA monooxygenase, EC 1.14.14.9
   H+ + NADH + O2 + 3 Hydroxyphenylacetic acid -> H2O + NAD+ + 3-4-Dihydroxyphenylacetate  (cytosol)
   Genes: WP_027962611.1 and WP_051530147.1

3. Phenylacetic acid transport via outer membrane porin
   Phenylacetic acid [extracellular space] <-> Phenylacetic acid [periplasm]
   Genes: WP_027961257.1 or WP_051530250.1